Pathway: Aminobenzoate degradation - Streptomyces phaeoluteigriseus
KEGG pathway sphw00627
Organism: Streptomyces phaeoluteigriseus (Prokaryotes > Bacteria > Actinomycetota > Streptomyces)
Derived from the reference map by orthology, which does not show that the pathway is active here.
Class: Metabolism > Xenobiotics biodegradation and metabolism

[Reactions]
Anthranilate => Anthraniloyl-CoA. ATP + Anthranilate + CoA <=> AMP + Diphosphate + Anthraniloyl-CoA (R00982, EC 6.2.1.32). Catalysed by 2-aminobenzoate-CoA ligase: NFX46_09445.
Anthraniloyl-CoA => 2-Amino-5-oxocyclohex-1-enecarbonyl-CoA. Anthraniloyl-CoA + Oxygen + 2 NADH + 2 H+ <=> 2-Amino-5-oxocyclohex-1-enecarbonyl-CoA + H2O + 2 NAD+ (R03998, EC 1.14.13.40). Catalysed by anthraniloyl-CoA monooxygenase: NFX46_09435.
Anthraniloyl-CoA => 2-Amino-5-oxocyclohex-1-enecarbonyl-CoA. Anthraniloyl-CoA + Oxygen + 2 NADPH + 2 H+ <=> 2-Amino-5-oxocyclohex-1-enecarbonyl-CoA + H2O + 2 NADP+ (R03999, EC 1.14.13.40). Catalysed by anthraniloyl-CoA monooxygenase: NFX46_09435.
Benzoyl phosphate => Benzoate. Benzoyl phosphate + H2O <=> Benzoate + Orthophosphate (R01421, EC 3.6.1.7). Catalysed by acylphosphatase: NFX46_07875.
4-Hydroxybenzaldehyde => 4-Hydroxybenzoate. 4-Hydroxybenzaldehyde + NAD+ + H2O <=> 4-Hydroxybenzoate + NADH + H+ (R01293, EC 1.2.1.28). Catalysed by benzaldehyde dehydrogenase (NAD): NFX46_13880, NFX46_19235.
4-Hydroxyphenylglyoxylate => 4-Hydroxybenzaldehyde. 4-Hydroxyphenylglyoxylate <=> 4-Hydroxybenzaldehyde + CO2 (R02672, EC 4.1.1.7). Catalysed by benzoylformate decarboxylase: NFX46_19240.
alpha-Oxo-benzeneacetic acid => Benzaldehyde. alpha-Oxo-benzeneacetic acid <=> Benzaldehyde + CO2 (R01764, EC 4.1.1.7). Catalysed by benzoylformate decarboxylase: NFX46_19240.
Benzaldehyde => Benzoate. Benzaldehyde + NAD+ + H2O <=> Benzoate + NADH + H+ (R01419, EC 1.2.1.28). Catalysed by benzaldehyde dehydrogenase (NAD): NFX46_13880, NFX46_19235.
Phenol => 4-Hydroxybenzoate. 4-Hydroxybenzoate <=> Phenol + CO2 (R01238, EC 4.1.1.61). Catalysed by flavin prenyltransferase: NFX46_03025.
Crotonoyl-CoA => (S)-3-Hydroxybutanoyl-CoA. (S)-3-Hydroxybutanoyl-CoA <=> Crotonoyl-CoA + H2O (R03026, EC 4.2.1.17). Catalysed by enoyl-CoA hydratase: NFX46_07180.
Benzamide => Benzoate. Benzamide + H2O <=> Benzoate + Ammonia (R05590, EC 3.5.1.4). Catalysed by amidase: NFX46_13590, NFX46_13800, NFX46_23495, NFX46_03355.
